Minicystis-rosea (paromita98/RECONSTRUCTION-OF-GENOME-SCALE-METABOLIC-MODEL): D-galactosamine and N-acetyl-D-galactosamine degradation
Organism: Minicystis rosea
5 reactions and 1 gene.

1. N-Acetyl-D-glucosamine-6-phosphate amidohydrolase, EC 3.5.1.25, 3.5.1.80
   H2O + N-Acetyl-D-glucosamine 6-phosphate -> Acetate + D-Glucosamine phosphate  (cytosol)

2. N-Acetyl-D-galactosamine 6-phosphate amidohydrolase, EC 3.5.1.25, 3.5.1.80
   H2O + N-Acetyl-D-galactosamine 6-phosphate <-> Acetate + D-Galactosamine 6-phosphate  (cytosol)

3. rxn11877, EC 5.3.1.-
   H2O + D-Galactosamine 6-phosphate -> H+ + NH3 + D-Tagatose 6-phosphate  (cytosol)

4. ATP:D-tagatose-6-phosphate 1-phosphotransferase, EC 2.7.1.11
   ATP + D-Tagatose 6-phosphate -> H+ + ADP + D-Tagatose 1,6-biphosphate  (cytosol)
   Genes: NZ_CP016211_1_8790192_8789083

5. D-tagatose 1,6-bisphosphate D-glyceraldehyde-3-phosphate-lyase (glycerone-phosphate-forming), EC 4.1.2.40
   D-Tagatose 1,6-biphosphate <-> Glycerone-phosphate + Glyceraldehyde3-phosphate  (cytosol)